Regulon: 676784714 targets
Species: Sisymbrium irio
Database: PlantRegMap
Method: promoter motif matches that lie in conserved elements or pass the FunTFBS conservation filter

Targets with a functional binding site (FunTFBS) (21):
676715116 676717560 676726770 676727242 676733866 676734334 676742768 676743066 676744252 676750874 676750876 676753886 676756230 676759794 676761412 676765900 676767384 676772152 676772202 676778990 676794560

Targets with a motif in a conserved element (109):
676753142, 676744138, 676723258, 676787780, 676777924, 676721296, 676713702, 676760922, 676729558, 676742752, 676736624, 676721580, 676737446, 676753652, 676709950, 676788862, 676734034, 676734036, 676788858, 676715338, 676727246, 676774084, 676780744, 676753190, 676743380,
676732630, 676737422, 676719348, 676752734, 676789946, 676754684, 676713724, 676721534, 676754696, 676718194, 676789470, 676742514, 676738908, 676753196, 676768742, 676752450, 676731836, 676735898, 676730340, 676744620, 676784604, 676710860, 676735886, 676708228, 676737996,
676789568, 676760640, 676753478, 676714476, 676781336, 676746562, 676782530, 676788942, 676726792, 676734536, 676745912, 676710576, 676787920, 676785144, 676711058, 676737106, 676712198, 676731004, 676737644, 676737646, 676748096, 676784214, 676755970, 676737972, 676715380,
676748086, 676743012, 676709130, 676737706, 676749760, 676755810, 676717698, 676740584, 676741036, 676781640, 676723576, 676734994, 676727602, 676733506, 676740586, 676720572, 676752308, 676759738, 676743192, 676791010, 676721232, 676721032, 676794946, 676716014, 676744038,
676733302, 676781412, 676784372, 676752084, 676738434, 676783160, 676779824, 676723654, 676746162
